Pathway: Inositol phosphate metabolism - Komagataeibacter medellinensis
KEGG pathway gxy00562
Organism: Komagataeibacter medellinensis (Prokaryotes > Bacteria > Alphaproteobacteria > Komagataeibacter)
Projected from a reference pathway through KEGG orthologs, so not all of it need apply to this organism.
Class: Metabolism > Carbohydrate metabolism

Reactions
- 1D-myo-Inositol 3-phosphate => myo-Inositol. 1D-myo-Inositol 3-phosphate + H2O <=> myo-Inositol + Orthophosphate (R01187, EC 3.1.3.25). Catalysed by myo-inositol-1(or 4)-monophosphatase: GLX_00450, GLX_20890.
- Inositol 1-phosphate => myo-Inositol. Inositol 1-phosphate + H2O <=> myo-Inositol + Orthophosphate (R01185, EC 3.1.3.25). Catalysed by myo-inositol-1(or 4)-monophosphatase: GLX_00450, GLX_20890.
- 2,4,6/3,5-Pentahydroxycyclohexanone <=> 3D-3,5/4-Trihydroxycyclohexane-1,2-dione. 2,4,6/3,5-Pentahydroxycyclohexanone <=> 3D-3,5/4-Trihydroxycyclohexane-1,2-dione + H2O (R02782, EC 4.2.1.44). Catalysed by inosose dehydratase: GLX_02000.
- Glycerone phosphate => D-Glyceraldehyde 3-phosphate. D-Glyceraldehyde 3-phosphate <=> Glycerone phosphate (R01015, EC 5.3.1.1). Catalysed by triosephosphate isomerase (TIM): GLX_07630.
- myo-Inositol 4-phosphate => myo-Inositol. myo-Inositol 4-phosphate + H2O <=> myo-Inositol + Orthophosphate (R01186, EC 3.1.3.25). Catalysed by myo-inositol-1(or 4)-monophosphatase: GLX_00450, GLX_20890.
